# Multi-process regulation > UPR (Unfolded Protein Response) signalling > S1P/S2P-bZIP17/28 pathway

Organism: Ananas comosus
Source: MapMan bin assignment (PLAZA 5.0)

Multi-process regulation > UPR (Unfolded Protein Response) signalling > S1P/S2P-bZIP17/28 pathway > transcription factor protease (S1P) (1):
- LOC109718363 (subtilisin-like protease SBT6.1)

Multi-process regulation > UPR (Unfolded Protein Response) signalling > S1P/S2P-bZIP17/28 pathway > transcription factor protease (S2P) (1):
Aco005498

Multi-process regulation > UPR (Unfolded Protein Response) signalling > S1P/S2P-bZIP17/28 pathway > transcription factor (bZIP17/28) (1):
LOC109709150

Multi-process regulation > UPR (Unfolded Protein Response) signalling > S1P/S2P-bZIP17/28 pathway > regulatory co-chaperone (BAG7) (2):
- LOC109728833 (BAG family molecular chaperone regulator 7)
- LOC109727615 (BAG family molecular chaperone regulator 7-like)

Identifier: 27.11.2
Parent bin: Multi-process regulation > UPR (Unfolded Protein Response) signalling
Child terms with annotated genes: Multi-process regulation > UPR (Unfolded Protein Response) signalling > S1P/S2P-bZIP17/28 pathway > transcription factor protease (S1P) (1); Multi-process regulation > UPR (Unfolded Protein Response) signalling > S1P/S2P-bZIP17/28 pathway > transcription factor protease (S2P) (1); Multi-process regulation > UPR (Unfolded Protein Response) signalling > S1P/S2P-bZIP17/28 pathway > transcription factor (bZIP17/28) (1); Multi-process regulation > UPR (Unfolded Protein Response) signalling > S1P/S2P-bZIP17/28 pathway > regulatory co-chaperone (BAG7) (2)
